Isopentenyl diphosphate biosynthesis via DXP pathway in Acidovorax temperans

Class: Isoprenoid biosynthesis. Proteins placed by automatic annotation (unreviewed entries).

Sub-pathway: isopentenyl diphosphate from 1-deoxy-D-xylulose 5-phosphate
Step 1 of 6: 1-deoxy-D-xylulose-5-phosphate reductoisomerase (EC 1.1.1.267). Genes: dxr (RP29_06530, A0A0D7KAG9)
  2-C-methyl-D-erythritol 4-phosphate + NADP(+) = 1-deoxy-D-xylulose 5-phosphate + NADPH + H(+) [RHEA:13717]
Step 2 of 6: 2-C-methyl-D-erythritol 4-phosphate cytidylyltransferase (EC 2.7.7.60). Genes: ispD (RP29_08920, A0A0D7K926)
  2-C-methyl-D-erythritol 4-phosphate + CTP + H(+) = 4-CDP-2-C-methyl-D-erythritol + diphosphate [RHEA:13429]
Step 3 of 6: 4-(cytidine 5'-diphospho)-2-C-methyl-D-erythritol kinase (EC 2.7.1.148). Genes: ipk (RP29_13980, A0A0D7K9R7)
  4-CDP-2-C-methyl-D-erythritol + ATP = 4-CDP-2-C-methyl-D-erythritol 2-phosphate + ADP + H(+) [RHEA:18437]
Step 4 of 6: 2-C-methyl-D-erythritol 2,4-cyclodiphosphate synthase (EC 4.6.1.12). Genes: ispF (RP29_08915, A0A0D7K9Z6)
  4-CDP-2-C-methyl-D-erythritol 2-phosphate = 2-C-methyl-D-erythritol 2,4-cyclic diphosphate + CMP [RHEA:23864]
Step 5 of 6: (E)-4-hydroxy-3-methylbut-2-enyl-diphosphate synthase (flavodoxin) (EC 1.17.7.3). Genes: ispG (RP29_14750, A0A0D7K9J6)
  (2E)-4-hydroxy-3-methylbut-2-enyl diphosphate + oxidized [flavodoxin] + H2O + 2 H(+) = 2-C-methyl-D-erythritol 2,4-cyclic diphosphate + reduced [flavodoxin] [RHEA:43604]
Step 6 of 6: 4-hydroxy-3-methylbut-2-enyl diphosphate reductase (EC 1.17.7.4). Genes: ispH (RP29_17965, A0A0D7K575)
  isopentenyl diphosphate + 2 oxidized [2Fe-2S]-[ferredoxin] + H2O = (2E)-4-hydroxy-3-methylbut-2-enyl diphosphate + 2 reduced [2Fe-2S]-[ferredoxin] + 2 H(+) [RHEA:24488]
  dimethylallyl diphosphate + 2 oxidized [2Fe-2S]-[ferredoxin] + H2O = (2E)-4-hydroxy-3-methylbut-2-enyl diphosphate + 2 reduced [2Fe-2S]-[ferredoxin] + 2 H(+) [RHEA:24825]
